One subsystem of AGORA2 Tatumella ptyseos ATCC 33301, a genome-scale metabolic model of Tatumella ptyseos ATCC 33301, version 2.01: 5 reactions and 7 genes.

- ATP + GTP + H2O + sulfate -> 5-adenylyl sulfate(2-) + GDP + phosphate + Diphosphate in the cytosol. Sulfate adenyltransferase (EC 2.7.7.4), encoded by g.206562.CDS.444 and g.206562.CDS.718.
- 3 H2O + Hydrogen sulfide + 3 NADP+ <-> 5 H+ + 3 NADPH + Sulfite in the cytosol. sulfite reductase (NADPH2) (EC 1.8.2.2), encoded by g.206562.CDS.648 and g.206562.CDS.896.
- hydrogen cyanide + thiosulfate(2-) <-> H+ + Sulfite + thiocyanate in the cytosol. Thiosulfate Sulfurtransferase (EC 2.8.1.1), encoded by g.206562.CDS.2479.
- H2O + Phosphoadenosine phosphosulfate + Reduced thioredoxin -> AMP + 2 H+ + phosphate + Sulfite + Oxidized thioredoxin in the cytosol. AMP,sulfite:thioredoxin-disulfide oxidoreductase(adenosine-5-phosphosulfate-forming) (EC 1.8.4.10), encoded by g.206562.CDS.565 and unknown gene.
- H+ + NADPH + Oxidized thioredoxin <-> NADP+ + Reduced thioredoxin in the cytosol. Thioredoxin reductase (EC 1.8.1.9), encoded by g.206562.CDS.2331.

Genes: g.206562.CDS.565, g.206562.CDS.444, g.206562.CDS.718, g.206562.CDS.648, g.206562.CDS.896, g.206562.CDS.2479, g.206562.CDS.2331

Subsystem: Sulfur metabolism